L-cysteine biosynthesis I

Organism: Micromonas pusilla CCMP1545
Source: MpusillaCyc enzyme list, placed on PMN pathways by enzyme name (computationally predicted pathway/genome database)

Steps:
1. L-serine + acetyl-CoA => O-acetyl-L-serine + coenzyme A (EC 2.3.1.30; SERINE-O-ACETTRAN-RXN)
   enzyme: serine acetyltransferase, encoded by PM.1_229, MICPUC2.E_GW1.10.543.1, E_GW1.16.296.1
2. O-acetyl-L-serine + hydrogen sulfide => L-cysteine + acetate + H+ (EC 2.5.1.47; ACSERLY-RXN)
   enzyme: O-acetylserine sulfhydrylase, encoded by MICPUC2.EUGENE.0000180143, MICPUC2.GENEWISE1PLUS.C_11131, GM1.6097_G, MICPUC2.E_GW1.14.114.1

Genes (7): PM.1_229, MICPUC2.E_GW1.10.543.1, E_GW1.16.296.1, MICPUC2.EUGENE.0000180143, MICPUC2.GENEWISE1PLUS.C_11131, GM1.6097_G, MICPUC2.E_GW1.14.114.1

Identifier: CYSTSYN-PWY
Pathway class: L-cysteine Biosynthesis
Linked pathways: L-cysteine -> L-methionine biosynthesis I; L-serine -> L-serine biosynthesis I
Evidence in the reference record: experimental

Summary (from the reference record of this pathway):
Cysteine biosynthesis represents the final step of sulfate assimilatory reduction and the sole entry point of reduced sulfur into an organic form in plants. Serine provides the amino acid backbone for cysteine synthesis which proceeds via the acetyl-activated intermediate O-acetylserine. Cysteine is not only a protein constituent, but a substrate for methionine biosynthesis, and a precursor for the synthesis of essential molecules such as glutathione, thiamine, biotin and coenzyme A. Both enzymes and the whole pathway occur in plastids, cytosol, and mitochondria. There are possible cross-talk and compensation of cysteine biosynthesis among the three subcellular locations[PMID 17293560]. Regulation mechanisms (reviewed in[PMID 16386330]): SAT activity limits the rate of cysteine formation. The cytosolic SAT isoforms are feedback inhibited by cysteine. In addition, SAT activity is regulated via the cysteine synthase complex (CSC) which consists of a dimmer of homotrimer SAT and a homodimer OAS-TL. By forming the complex, SAT becomes active whereas OAS-TL becomes inactive. When sulfide is in limited supply and OAS accumulates, it triggers the dissociation of the CSC complex. Thus SAT becomes inactive and consequently the consumption of serine and acetyl-CoA stops. The Arabidopsis genome contains five SAT genes and nine OAS-TL genes. SAT1, 3 and 5 are the predominantly expressed isoforms. The high Km of SAT2 and 4 suggests these two isoforms not likely important for cysteine biosynthesis in vivo[PMID 15579666]. OAS-TL A1, B and C are the three most expressed OAS-TL genes and the activities of the three isoforms have been characterized[PMID 10940562].
